Organism: Polynucleobacter meluiroseus. Proteins placed by automatic annotation (unreviewed entries).

Sub-pathway: D-glycero-alpha-D-manno-heptose 7-phosphate and D-glycero-beta-D-manno-heptose 7-phosphate from sedoheptulose 7-phosphate
Step 1 of 1: D-sedoheptulose-7-phosphate isomerase (EC 5.3.1.28). Genes: gmhA (SAMN06295945_1179, A0A240E1U7)
  2 D-sedoheptulose 7-phosphate = D-glycero-alpha-D-manno-heptose 7-phosphate + D-glycero-beta-D-manno-heptose 7-phosphate [RHEA:27489]

Pathway: D-glycero-D-manno-heptose 7-phosphate biosynthesis (carbohydrate biosynthesis) in Polynucleobacter meluiroseus.
